Cationic antimicrobial peptide (CAMP) resistance - Myroides sp. A21
KEGG pathway myr01503
Organism: Myroides sp. A21 (Prokaryotes > Bacteria > Bacteroidota > Myroides)
Derived from the reference map by orthology, which does not show that the pathway is active here.
Class: Human Diseases > Drug resistance: antimicrobial

Interactions and regulation (reference wiring, genes placed by orthology)
- MYRA21_3369 [prtC] inhibits LL-37.
- MYRA21_0120 [acrA] group (MYRA21_0120 [acrA], MYRA21_0179 [acrA], MYRA21_0832 [acrA], MYRA21_1656 [acrA], MYRA21_2288 [acrA], MYRA21_2602 [acrA]) binds MYRA21_0119 [acrB] group (MYRA21_0119 [acrB], MYRA21_0178 [acrB], MYRA21_0833 [acrB], MYRA21_1655 [acrB], MYRA21_2287 [acrB], MYRA21_2601 [acrB]).
- The complex of MYRA21_0120 [acrA] group + MYRA21_0119 [acrB] group binds MYRA21_0118 [tolC] group (MYRA21_0118 [tolC], MYRA21_0901 [tolC], MYRA21_1657 [tolC], MYRA21_1733 [tolC], MYRA21_1766 [tolC], MYRA21_2120 [tolC], MYRA21_2600 [tolC], MYRA21_2928 [tolC], MYRA21_3241 [tolC]).
- lpxA activates KDO2-lipid A.

Genes
- MYRA21_3369: Astacin (Peptidase family M12A) [K01406; EC 3.4.24.40]
- amiC (MYRA21_2575): N-acetylmuramoyl-L-alanine amidase [K01448; EC 3.5.1.28]
- MYRA21_1996: Peptidyl-prolyl cis-trans isomerase (rotamase) - cyclophilin family [K03767; EC 5.2.1.8]
- MYRA21_2105: Peptidyl-prolyl cis-trans isomerase (rotamase) - cyclophilin family [K03767; EC 5.2.1.8]
- MYRA21_0120: RND family efflux transporter, MFP subunit [K03585]
- MYRA21_0179: RND family efflux transporter, MFP subunit [K03585]
- MYRA21_0832: RND family efflux transporter, MFP subunit [K03585]
- MYRA21_1656: RND family efflux transporter, MFP subunit [K03585]
- MYRA21_2288: RND family efflux transporter, MFP subunit [K03585]
- MYRA21_2602: RND family efflux transporter, MFP subunit [K03585]
- MYRA21_0119: Cation/multidrug efflux pump [K18138]
- MYRA21_0178: The (Largely Gram-negative Bacterial) Hydrophobe/Amphiphile Efflux-1 (HAE1) Family [K18138]
- MYRA21_0833: Hydrophobe/Amphiphile Efflux-1 (HAE1) Family-containing protein [K18138]
- MYRA21_1655: Cation/multidrug efflux pump [K18138]
- MYRA21_2287: The (Largely Gram-negative Bacterial) Hydrophobe/Amphiphile Efflux-1 (HAE1) Family [K18138]
- MYRA21_2601: Cation/multidrug efflux pump [K18138]
- MYRA21_0118: Outer membrane protein [K12340]
- MYRA21_0901: Outer membrane protein [K12340]
- MYRA21_1657: Outer membrane protein [K12340]
- MYRA21_1733: Outer membrane protein [K12340]
- MYRA21_1766: Outer membrane protein [K12340]
- MYRA21_2120: Outer membrane protein [K12340]
- MYRA21_2600: Outer membrane protein [K12340]
- MYRA21_2928: Outer membrane protein [K12340]
- MYRA21_3241: Outer membrane protein [K12340]
- lpxA (MYRA21_2864): acyl-[acyl-carrier-protein]--UDP-N-acetylglucosamine O-acyltransferase [K00677; EC 2.3.1.129]
